A KEGG organism pathway
Organism: Idiomarina sp. X4 (Prokaryotes > Bacteria > other Gammaproteobacteria > Idiomarina)
Derived from the reference map by orthology, which does not show that the pathway is active here.

Reaction sequence 1 (genes listed for only part of it)
1) CO2 + D-Ribulose 1,5-bisphosphate => 3-Phospho-D-glycerate. Reaction R00024. No gene is listed for this step.
2) 3-Phospho-D-glycerate => 3-Phospho-D-glyceroyl phosphate. ATP + 3-Phospho-D-glycerate <=> ADP + 3-Phospho-D-glyceroyl phosphate (R01512, EC 2.7.2.3). Catalysed by phosphoglycerate kinase: pgk (CWC33_07670).
3) 3-Phospho-D-glyceroyl phosphate => D-Glyceraldehyde 3-phosphate. D-Glyceraldehyde 3-phosphate + Orthophosphate + NAD+ <=> 3-Phospho-D-glyceroyl phosphate + NADH + H+ (R01061, EC 1.2.1.12). Catalysed by glyceraldehyde 3-phosphate dehydrogenase (phosphorylating): CWC33_12010.
4) D-Glyceraldehyde 3-phosphate <=> Glycerone phosphate (R01015, EC 5.3.1.1). Catalysed by triosephosphate isomerase (TIM): CWC33_01105.
5) D-Glyceraldehyde 3-phosphate + Glycerone phosphate => D-Fructose 1,6-bisphosphate. D-Fructose 1,6-bisphosphate <=> Glycerone phosphate + D-Glyceraldehyde 3-phosphate (R01068, EC 4.1.2.13). Catalysed by fructose-bisphosphate aldolase, class II: CWC33_07675.
6) D-Fructose 1,6-bisphosphate => D-Fructose 6-phosphate. D-Fructose 1,6-bisphosphate + H2O <=> D-Fructose 6-phosphate + Orthophosphate (R00762, EC 3.1.3.11). Catalysed by fructose-1,6-bisphosphatase I: CWC33_07420.
7) D-Fructose 6-phosphate + D-Glyceraldehyde 3-phosphate <=> D-Erythrose 4-phosphate + D-Xylulose 5-phosphate (R01067, EC 2.2.1.1). Catalysed by transketolase: tkt (CWC33_07660).
8) D-Erythrose 4-phosphate + Glycerone phosphate => Sedoheptulose 1,7-bisphosphate. Sedoheptulose 1,7-bisphosphate <=> Glycerone phosphate + D-Erythrose 4-phosphate (R01829, EC 4.1.2.13). Catalysed by fructose-bisphosphate aldolase, class II: CWC33_07675.
9) From the product of step 7: D-Erythrose 4-phosphate + D-Fructose 6-phosphate => Sedoheptulose 7-phosphate + D-Glyceraldehyde 3-phosphate. Reaction R08575. No gene is listed for this step.
10) From the product of step 8: Sedoheptulose 1,7-bisphosphate => Sedoheptulose 7-phosphate. Reaction R01845. No gene is listed for this step.
11) Sedoheptulose 7-phosphate + D-Glyceraldehyde 3-phosphate <=> D-Ribose 5-phosphate + D-Xylulose 5-phosphate (R01641, EC 2.2.1.1). Catalysed by transketolase: tkt.
12) D-Ribose 5-phosphate <=> D-Ribulose 5-phosphate (R01056, EC 5.3.1.6). Catalysed by ribose 5-phosphate isomerase A: CWC33_08125.
13) From the product of step 11: D-Xylulose 5-phosphate => D-Ribulose 5-phosphate. D-Ribulose 5-phosphate <=> D-Xylulose 5-phosphate (R01529, EC 5.1.3.1). Catalysed by ribulose-phosphate 3-epimerase: CWC33_07075.
14) D-Ribulose 5-phosphate => D-Ribulose 1,5-bisphosphate. ATP + D-Ribulose 5-phosphate <=> ADP + D-Ribulose 1,5-bisphosphate (R01523, EC 2.7.1.19). Catalysed by phosphoribulokinase: CWC33_07125.

Further reactions
* Oxaloacetate => (S)-Malate. (S)-Malate + NAD+ <=> Oxaloacetate + NADH + H+ (R00342, EC 1.1.1.37). Catalysed by malate dehydrogenase: CWC33_03320.
* Oxaloacetate => Phosphoenolpyruvate. ATP + Oxaloacetate <=> ADP + Phosphoenolpyruvate + CO2 (R00341, EC 4.1.1.49). Catalysed by phosphoenolpyruvate carboxykinase (ATP): pckA (CWC33_04260).
* (S)-Malate <=> Pyruvate + CO2. (S)-Malate + NADP+ <=> Pyruvate + CO2 + NADPH + H+ (R00216, EC 1.1.1.40). Catalysed by malate dehydrogenase (oxaloacetate-decarboxylating)(NADP+): CWC33_06360.

The pathway described above: Carbon fixation in photosynthetic organisms - Idiomarina sp. X4
KEGG pathway idi00710
Class: Metabolism > Energy metabolism
